A KEGG organism pathway
Organism: Aquincola tertiaricarbonis (Prokaryotes > Bacteria > Betaproteobacteria > Aquincola)
Projected from a reference pathway through KEGG orthologs, so not all of it need apply to this organism.

Reactions:
2-Chloroethanol => Chloroacetaldehyde. 2-Chloroethanol + 2 Ferricytochrome c <=> Chloroacetaldehyde + 2 Ferrocytochrome c + 2 H+ (R05285, EC 1.1.2.8). Catalysed by alcohol dehydrogenase (cytochrome c): MW290_10915, MW290_12840.
Chloroacetaldehyde => Chloroacetic acid. Chloroacetaldehyde + NAD+ + H2O <=> Chloroacetic acid + NADH + H+ (R05286, EC 1.2.1.3). Catalysed by aldehyde dehydrogenase (NAD+): MW290_21405, MW290_23280.
Chloroacetic acid => Glycolate. Chloroacetic acid + H2O <=> Glycolate + Hydrochloric acid (R05287, EC 3.8.1.2, 3.8.1.3). Catalysed by 2-haloacid dehalogenase: MW290_21410; haloacetate dehalogenase: MW290_19735.
trans-3-Chloro-2-propene-1-ol => trans-3-Chloroallyl aldehyde. trans-3-Chloro-2-propene-1-ol + NAD+ <=> trans-3-Chloroallyl aldehyde + NADH + H+ (R05233, EC 1.1.1.1). Catalysed by S-(hydroxymethyl)glutathione dehydrogenase / alcohol dehydrogenase: MW290_31125.
trans-3-Chloroallyl aldehyde => trans-3-Chloroacrylic acid. trans-3-Chloroallyl aldehyde + H2O <=> trans-3-Chloroacrylic acid + 2 H+ (R05237, EC 1.2.1.3). Catalysed by aldehyde dehydrogenase (NAD+): MW290_21405, MW290_23280.
cis-3-Chloro-2-propene-1-ol => cis-3-Chloroallyl aldehyde. cis-3-Chloro-2-propene-1-ol + NAD+ <=> cis-3-Chloroallyl aldehyde + NADH + H+ (R05234, EC 1.1.1.1). Catalysed by S-(hydroxymethyl)glutathione dehydrogenase / alcohol dehydrogenase: MW290_31125.
cis-3-Chloroallyl aldehyde => cis-3-Chloroacrylic acid. cis-3-Chloroallyl aldehyde + H2O <=> cis-3-Chloroacrylic acid + 2 H+ (R05238, EC 1.2.1.3). Catalysed by aldehyde dehydrogenase (NAD+): MW290_21405, MW290_23280.

Name of this pathway: Chloroalkane and chloroalkene degradation - Aquincola tertiaricarbonis
KEGG pathway ater00625
Class: Metabolism > Xenobiotics biodegradation and metabolism
